Organism: Arabidopsis thaliana
Source: MapMan bin assignment (PLAZA 5.0)

Synthase (3):
RHM3, MUM4, RHM1

Synthase (1):
NRS/ER

MapMan bin: Carbohydrate metabolism > nucleotide sugar biosynthesis > nucleotide rhamnose biosynthesis
Identifier: 3.13.6
Parent bin: Carbohydrate metabolism > nucleotide sugar biosynthesis
Child terms with annotated genes: Carbohydrate metabolism > nucleotide sugar biosynthesis > nucleotide rhamnose biosynthesis > UDP-L-rhamnose synthase (RHM) (3); Carbohydrate metabolism > nucleotide sugar biosynthesis > nucleotide rhamnose biosynthesis > dTDP-rhamnose synthase (NRS-ER) (1)
